Organism: Lactuca sativa
Source: MapMan bin assignment (PLAZA 5.0)

Genes assigned to this bin (3):
- Lsat_1_v5_gn_1_120060
- Lsat_1_v5_gn_4_51560
- Lsat_1_v5_gn_7_21941

MapMan bin: RNA biosynthesis > transcriptional regulation > transcription factor (VOZ)
Identifier: 15.5.34
Parent bin: RNA biosynthesis > transcriptional regulation
